A KEGG organism pathway
Organism: Entomomonas asaccharolytica (Prokaryotes > Bacteria > other Gammaproteobacteria > Entomomonas)
Projected from a reference pathway through KEGG orthologs, so not all of it need apply to this organism.

Reaction sequence 1
(1) D-Fructose 6-phosphate + D-Glyceraldehyde 3-phosphate <=> D-Erythrose 4-phosphate + D-Xylulose 5-phosphate (R01067, EC 2.2.1.1). Catalysed by transketolase: tkt (JHT90_01510).
(2) D-Erythrose 4-phosphate + D-Fructose 6-phosphate <=> Sedoheptulose 7-phosphate + D-Glyceraldehyde 3-phosphate. Sedoheptulose 7-phosphate + D-Glyceraldehyde 3-phosphate <=> D-Erythrose 4-phosphate + D-Fructose 6-phosphate (R08575, EC 2.2.1.2). Catalysed by transaldolase: tal (JHT90_03400).
(3) Sedoheptulose 7-phosphate + D-Glyceraldehyde 3-phosphate <=> D-Ribose 5-phosphate + D-Xylulose 5-phosphate (R01641, EC 2.2.1.1). Catalysed by transketolase: tkt.
(4) D-Xylulose 5-phosphate <=> D-Ribulose 5-phosphate. D-Ribulose 5-phosphate <=> D-Xylulose 5-phosphate (R01529, EC 5.1.3.1). Catalysed by ribulose-phosphate 3-epimerase: rpe (JHT90_00900).
(5) D-Ribulose 5-phosphate <=> D-Ribose 5-phosphate. D-Ribose 5-phosphate <=> D-Ribulose 5-phosphate (R01056, EC 5.3.1.6). Catalysed by ribose 5-phosphate isomerase A: rpiA (JHT90_03535).

Reaction sequence 2 (genes listed for only part of it)
(1) beta-D-Glucose 6-phosphate => D-Glucono-1,5-lactone 6-phosphate. Reaction R02736 or R10907. No gene is listed for this step.
(2) D-Glucono-1,5-lactone 6-phosphate => 6-Phospho-D-gluconate. Reaction R02035. No gene is listed for this step.
(3) 6-Phospho-D-gluconate => D-Ribulose 5-phosphate. Reaction R01528 or R10221. No gene is listed for this step.
(4) D-Ribulose 5-phosphate <=> D-Xylulose 5-phosphate. Reaction R01529 (rpe), as in step 4 of reaction sequence 1.
(5) From the product of step 3: D-Ribulose 5-phosphate <=> D-Ribose 5-phosphate. Reaction R01056 (rpiA), as in step 5 of reaction sequence 1.
(6) D-Ribose 5-phosphate + D-Xylulose 5-phosphate <=> Sedoheptulose 7-phosphate + D-Glyceraldehyde 3-phosphate. Reaction R01641 (tkt), as in step 3 of reaction sequence 1.
(7) Sedoheptulose 7-phosphate + D-Glyceraldehyde 3-phosphate <=> D-Erythrose 4-phosphate + D-Fructose 6-phosphate. Reaction R08575 (tal), as in step 2 of reaction sequence 1.
(8) D-Erythrose 4-phosphate + D-Xylulose 5-phosphate <=> D-Fructose 6-phosphate + D-Glyceraldehyde 3-phosphate. Reaction R01067 (tkt), as in step 1 of reaction sequence 1.
(9) D-Fructose 6-phosphate <=> alpha-D-Glucose 6-phosphate. alpha-D-Glucose 6-phosphate <=> D-Fructose 6-phosphate (R13199, EC 5.3.1.9). Catalysed by glucose-6-phosphate isomerase: pgi (JHT90_11360).
(10) alpha-D-Glucose 6-phosphate <=> beta-D-Glucose 6-phosphate (R02739, EC 5.3.1.9). Catalysed by glucose-6-phosphate isomerase: pgi.

Further reactions
D-Fructose 1,6-bisphosphate <=> D-Glyceraldehyde 3-phosphate. D-Fructose 1,6-bisphosphate <=> Glycerone phosphate + D-Glyceraldehyde 3-phosphate (R01068, EC 4.1.2.13). Catalysed by fructose-bisphosphate aldolase, class II: fba (JHT90_01495).
D-Ribose 5-phosphate <=> 5-Phospho-alpha-D-ribose 1-diphosphate. ATP + D-Ribose 5-phosphate <=> AMP + 5-Phospho-alpha-D-ribose 1-diphosphate (R01049, EC 2.7.6.1). Catalysed by ribose-phosphate pyrophosphokinase: JHT90_01015.
D-Fructose 1,6-bisphosphate => D-Fructose 6-phosphate. D-Fructose 1,6-bisphosphate + H2O <=> D-Fructose 6-phosphate + Orthophosphate (R00762, EC 3.1.3.11). Catalysed by fructose-1,6-bisphosphatase I: JHT90_09075.
alpha-D-Glucose 6-phosphate <=> beta-D-Fructose 6-phosphate (R02740, EC 5.3.1.9). Catalysed by glucose-6-phosphate isomerase: pgi.
D-Glucose => D-Glucono-1,5-lactone. D-Glucose + Ubiquinone <=> D-Glucono-1,5-lactone + Ubiquinol (R06620, EC 1.1.5.2). Catalysed by quinoprotein glucose dehydrogenase: JHT90_05825, JHT90_05830.

This pathway is Pentose phosphate pathway - Entomomonas asaccharolytica.
KEGG pathway eaz00030
Class: Metabolism > Carbohydrate metabolism

The pentose phosphate pathway is a process of glucose turnover that produces NADPH as reducing equivalents and pentoses as essential parts of nucleotides. There are two different phases in the pathway. One is irreversible oxidative phase in which glucose-6P is converted to ribulose-5P by oxidative decarboxylation, and NADPH is generated. The other is reversible non-oxidative phase in which phosphorylated sugars are interconverted to generate xylulose-5P, ribulose-5P, and ribose-5P. Phosphoribosyl pyrophosphate (PRPP) formed from ribose-5P is an activated compound used in the biosynthesis of histidine and purine/pyrimidine nucleotides. This pathway map also shows the Entner-Doudoroff pathway where 6-P-gluconate is dehydrated and then cleaved into pyruvate and glyceraldehyde-3P.

Modules complete in this genome
PRPP biosynthesis, ribose-5P => PRPP (M00005)
Pentose phosphate pathway, non-oxidative phase, fructose-6P => ribose-5P (M00007)
